Organism: Paraoerskovia marina. Proteins placed by automatic annotation (unreviewed entries).

Sub-pathway: (R)-pantoate from 3-methyl-2-oxobutanoate
Step 1 of 2: 3-methyl-2-oxobutanoate hydroxymethyltransferase (EC 2.1.2.11). Genes: panB (SAMN04489860_1516, A0A1H1S2J4)
  (6R)-5,10-methylene-5,6,7,8-tetrahydrofolate + 3-methyl-2-oxobutanoate + H2O = 2-dehydropantoate + (6S)-5,6,7,8-tetrahydrofolate [RHEA:11824]

Sub-pathway: beta-alanine from L-aspartate
Step 1 of 1: aspartate 1-decarboxylase (EC 4.1.1.11). Genes: panD (SAMN04489860_0935, A0A1H1PYS8)
  L-aspartate + H(+) = beta-alanine + CO2 [RHEA:19497]

Sub-pathway: (R)-pantothenate from (R)-pantoate and beta-alanine
Step 1 of 1: pantoate--beta-alanine ligase (AMP-forming) (EC 6.3.2.1). Genes: panC (SAMN04489860_0934, A0A1H1PYA5)
  (R)-pantoate + beta-alanine + ATP = (R)-pantothenate + AMP + diphosphate + H(+) [RHEA:10912]

Pathway: (R)-pantothenate biosynthesis (cofactor biosynthesis) in Paraoerskovia marina.
